# Protein translocation > nucleus > nucleocytoplasmic transport > nuclear transport receptor activities > export karyopherin (XPO7)

Organism: Chenopodium quinoa
Source: MapMan bin assignment (MapMan store resource 546)

Genes assigned to this bin (5):
aur62018433-ra, aur62021000-ra, aur62041296-ra, aur62020999-ra, aur62035521-ra

Identifier: 23.5.2.1.12
Parent bin: Protein translocation > nucleus > nucleocytoplasmic transport > nuclear transport receptor activities
